Organism: Erigeron canadensis
Source: MapMan bin assignment (PLAZA 5.0)

NAD-dependent (5):
ECA246G3063, ECA233G2035, ECA246G2576, ECA234G1374, ECA232G2472

NADP-dependent (2):
ECA240G0766, ECA240G1143

MapMan bin: Cellular respiration > glycolysis > cytosolic glycolysis > glyceraldehyde 3-phosphate dehydrogenase activities
Identifier: 2.1.1.4
Parent bin: Cellular respiration > glycolysis > cytosolic glycolysis
Child terms with annotated genes: Cellular respiration > glycolysis > cytosolic glycolysis > glyceraldehyde 3-phosphate dehydrogenase activities > NAD-dependent glyceraldehyde 3-phosphate dehydrogenase (5); Cellular respiration > glycolysis > cytosolic glycolysis > glyceraldehyde 3-phosphate dehydrogenase activities > NADP-dependent glyceraldehyde 3-phosphate dehydrogenase (2)
